Exchange/demand reaction in Achromobacter xylosoxidans ERR2221247
Subsystem of AGORA2 Achromobacter xylosoxidans ERR2221247, a genome-scale metabolic model of Achromobacter xylosoxidans ERR2221247, version 2.01. It holds 149 reactions and 109 genes.

reaction | equation | compartment | EC | gene rule | PMID
Demand for ATP, Cytosolic | ATP + H2O → ADP + H+ + phosphate | cytosol | - | - | -
DNA replication | → DNA replication | cytosol | - | unknown genes and ERR2221247.contigs.RAST.CDS.5214 and ERR2221247.contigs.RAST.CDS.756 and ERR2221247.contigs.RAST.CDS.3221 and ERR2221247.contigs.RAST.CDS.422 and ERR2221247.contigs.RAST.CDS.755 and ERR2221247.contigs.RAST.CDS.3219 and ERR2221247.contigs.RAST.CDS.5421 and ERR2221247.contigs.RAST.CDS.2164 and ERR2221247.contigs.RAST.CDS.757 and ERR2221247.contigs.RAST.CDS.1735 and ERR2221247.contigs.RAST.CDS.5212 and unknown gene and ERR2221247.contigs.RAST.CDS.6052 and ERR2221247.contigs.RAST.CDS.407 and (ERR2221247.contigs.RAST.CDS.6024 or ERR2221247.contigs.RAST.CDS.3315) and ERR2221247.contigs.RAST.CDS.3172 and unknown genes and ERR2221247.contigs.RAST.CDS.5491 and ERR2221247.contigs.RAST.CDS.1591 and (ERR2221247.contigs.RAST.CDS.254 or ERR2221247.contigs.RAST.CDS.4650) | -
Protein biosynthesis | → Protein biosynthesis | cytosol | - | ERR2221247.contigs.RAST.CDS.55 and ERR2221247.contigs.RAST.CDS.927 and ERR2221247.contigs.RAST.CDS.3261 and ERR2221247.contigs.RAST.CDS.3555 and ERR2221247.contigs.RAST.CDS.3259 and ERR2221247.contigs.RAST.CDS.912 and ERR2221247.contigs.RAST.CDS.394 and ERR2221247.contigs.RAST.CDS.3258 and ERR2221247.contigs.RAST.CDS.3041 and ERR2221247.contigs.RAST.CDS.3594 and ERR2221247.contigs.RAST.CDS.393 and ERR2221247.contigs.RAST.CDS.5529 and ERR2221247.contigs.RAST.CDS.3286 and ERR2221247.contigs.RAST.CDS.1270 and ERR2221247.contigs.RAST.CDS.3042 and ERR2221247.contigs.RAST.CDS.3202 and ERR2221247.contigs.RAST.CDS.3296 and ERR2221247.contigs.RAST.CDS.2005 and ERR2221247.contigs.RAST.CDS.1254 and ERR2221247.contigs.RAST.CDS.3262 and ERR2221247.contigs.RAST.CDS.3199 and (ERR2221247.contigs.RAST.CDS.3499 or ERR2221247.contigs.RAST.CDS.659 or ERR2221247.contigs.RAST.CDS.1420) and ERR2221247.contigs.RAST.CDS.3281 and ERR2221247.contigs.RAST.CDS.3191 and ERR2221247.contigs.RAST.CDS.3173 and ERR2221247.contigs.RAST.CDS.3279 and ERR2221247.contigs.RAST.CDS.1248 and ERR2221247.contigs.RAST.CDS.5458 and ERR2221247.contigs.RAST.CDS.5261 and ERR2221247.contigs.RAST.CDS.3265 and ERR2221247.contigs.RAST.CDS.5476 and ERR2221247.contigs.RAST.CDS.3263 and ERR2221247.contigs.RAST.CDS.3292 and ERR2221247.contigs.RAST.CDS.3863 and ERR2221247.contigs.RAST.CDS.3339 and ERR2221247.contigs.RAST.CDS.3284 and ERR2221247.contigs.RAST.CDS.3595 and ERR2221247.contigs.RAST.CDS.3260 and ERR2221247.contigs.RAST.CDS.5862 and ERR2221247.contigs.RAST.CDS.3498 and ERR2221247.contigs.RAST.CDS.2128 and unknown gene and ERR2221247.contigs.RAST.CDS.3860 and ERR2221247.contigs.RAST.CDS.3287 and ERR2221247.contigs.RAST.CDS.3186 and ERR2221247.contigs.RAST.CDS.3280 and ERR2221247.contigs.RAST.CDS.914 and ERR2221247.contigs.RAST.CDS.68 and ERR2221247.contigs.RAST.CDS.5095 and ERR2221247.contigs.RAST.CDS.5531 and (ERR2221247.contigs.RAST.CDS.3291 or ERR2221247.contigs.RAST.CDS.689) and ERR2221247.contigs.RAST.CDS.66 and ERR2221247.contigs.RAST.CDS.3500 and ERR2221247.contigs.RAST.CDS.67 and ERR2221247.contigs.RAST.CDS.57 and ERR2221247.contigs.RAST.CDS.3288 and ERR2221247.contigs.RAST.CDS.3293 and ERR2221247.contigs.RAST.CDS.3256 and ERR2221247.contigs.RAST.CDS.6058 and ERR2221247.contigs.RAST.CDS.6116 and ERR2221247.contigs.RAST.CDS.913 and unknown gene and ERR2221247.contigs.RAST.CDS.3283 and ERR2221247.contigs.RAST.CDS.5067 and ERR2221247.contigs.RAST.CDS.3257 and ERR2221247.contigs.RAST.CDS.405 and ERR2221247.contigs.RAST.CDS.3266 and ERR2221247.contigs.RAST.CDS.2740 and ERR2221247.contigs.RAST.CDS.915 and ERR2221247.contigs.RAST.CDS.3282 and ERR2221247.contigs.RAST.CDS.1255 and ERR2221247.contigs.RAST.CDS.3285 and ERR2221247.contigs.RAST.CDS.3294 and ERR2221247.contigs.RAST.CDS.3264 and ERR2221247.contigs.RAST.CDS.758 and ERR2221247.contigs.RAST.CDS.5532 and ERR2221247.contigs.RAST.CDS.5369 | -
RNA transcription | → RNA transcription | cytosol | - | unknown genes and ERR2221247.contigs.RAST.CDS.65 and (ERR2221247.contigs.RAST.CDS.4171 or ERR2221247.contigs.RAST.CDS.3450) and ERR2221247.contigs.RAST.CDS.759 and ERR2221247.contigs.RAST.CDS.5494 and unknown gene and ERR2221247.contigs.RAST.CDS.5275 and ERR2221247.contigs.RAST.CDS.3295 and ERR2221247.contigs.RAST.CDS.3197 and ERR2221247.contigs.RAST.CDS.3171 and ERR2221247.contigs.RAST.CDS.3098 and ERR2221247.contigs.RAST.CDS.64 | -
Boundary reactions, cytosol, leaves the system: 4-Hydroxy-benzyl alcohol; 5-deoxyribose; 5-Methylthio-D-ribose; Biotin.
Boundary reactions, extracellular space, both ways: meso-2,6-Diaminoheptanedioate; 2-Dehydro-3-deoxy-D-gluconate; 2-Hydroxyphenylacetate; 4-Aminobutanoate; L-cysteate(1-); Acetate; Acetoacetate; N-acetyl-D-glucosamine; cis-Aconitate; Adenosylcobalamin; 2-Oxoglutarate; L-alanyl-L-aspartate; L-alanyl-L-glutamine; L-alanyl-L-glutamate; L-alanylglycine; L-alanyl-L-histidine; L-alanyl-L-leucine; L-alanyl-L-threonine; Allantoin; D-Arabinose; L-arabinose; Arbutin; arsenite; arsenate; L-aspartate; (R)-3-hydroxybutyrate; Biotin; Butyrate; butanesulfonate; benzoate; Benzamide; calcium(2+); Cob(I)alamin; Cob(II)alamin; Cadmium; cellobiose; L-cysteinylglycine; Choline; Citrate; Chloride; Carbon dioxide; Co2+; cytosine; Cu2+; 2,3-dihydroxicinnamic acid; 3-(2,3-Dihydroxyphenyl)propanoate; 2-deoxy-D-ribose; ethanesulfonate; Fe2+; Fe3+; Ferrichrome; D-Fructose; Fumarate; D-Galactonate; galactitol; D-Glucosamine; glycolaldehyde; D-glucose; D-gluconate; L-glutamine; L-glutamate; Glycyl-L-asparagine; Glycyl-L-aspartate; glycine betaine; Glycerol 3-phosphate; Gly-Cys; Glycyl-L-glutamine; Glycyl-L-glutamate; Glycylleucine; Glycyl-L-methionine; Glycylphenylalanine; Glycylproline; Glycyl-L-tyrosine; proton; Water; Hexadecanoate (n-C16:0); hexanesulfonate; Hg2+; L-histidine; Hypoxanthine; L-isoleucine; Isethionic acid; Isovalerate, 3-Methylbutanoate; potassium; D-lactate; L-lactate; L-leucine; L-lysine; L-malate; Maltose; D-Mannose; D-Methionine; L-methionine; L-methionyl-L-alanine; L-methionine-R-sulfoxide; L-Methionine Sulfoxide; magnesium; Mn2+; D-Mannitol; 3-(n-Morpholino)Propanesulfonic Acid; Menaquinone 7; methanesulfonate; Nitrous oxide; Sodium; Ammonium; Nitric oxide; Nitrite; Nitrate; O2; octadecanoate (n-C18:0); oxalate(2-); phenylacetate; Lead; L-phenylalanine; Protoheme; keto-phenylpyruvate; hydrogenphosphate; Propionate; Diphosphate; L-proline; Putrescine; D-ribose; Salicin; D-glucitol; L-serine; sulfate; Spermidine; Succinate; Sucrose; sulfoacetate; Taurine; Thiamin; Trehalose; thiosulfate(2-); tetradecanoate (n-C14:0); uracil; L-valine; Xanthine; aldehydo-D-xylose; Zinc.
Boundary reactions, cytosol, both ways: Produced biomass.

Genes: ERR2221247.contigs.RAST.CDS.5214, ERR2221247.contigs.RAST.CDS.756, ERR2221247.contigs.RAST.CDS.3221, ERR2221247.contigs.RAST.CDS.422, ERR2221247.contigs.RAST.CDS.755, ERR2221247.contigs.RAST.CDS.3219, ERR2221247.contigs.RAST.CDS.5421, ERR2221247.contigs.RAST.CDS.2164, ERR2221247.contigs.RAST.CDS.757, ERR2221247.contigs.RAST.CDS.1735, ERR2221247.contigs.RAST.CDS.5212, ERR2221247.contigs.RAST.CDS.6052, ERR2221247.contigs.RAST.CDS.407, ERR2221247.contigs.RAST.CDS.6024, ERR2221247.contigs.RAST.CDS.3315, ERR2221247.contigs.RAST.CDS.3172, ERR2221247.contigs.RAST.CDS.5491, ERR2221247.contigs.RAST.CDS.1591, ERR2221247.contigs.RAST.CDS.254, ERR2221247.contigs.RAST.CDS.4650, ERR2221247.contigs.RAST.CDS.55, ERR2221247.contigs.RAST.CDS.927, ERR2221247.contigs.RAST.CDS.3261, ERR2221247.contigs.RAST.CDS.3555, ERR2221247.contigs.RAST.CDS.3259, ERR2221247.contigs.RAST.CDS.912, ERR2221247.contigs.RAST.CDS.394, ERR2221247.contigs.RAST.CDS.3258, ERR2221247.contigs.RAST.CDS.3041, ERR2221247.contigs.RAST.CDS.3594, ERR2221247.contigs.RAST.CDS.393, ERR2221247.contigs.RAST.CDS.5529, ERR2221247.contigs.RAST.CDS.3286, ERR2221247.contigs.RAST.CDS.1270, ERR2221247.contigs.RAST.CDS.3042, ERR2221247.contigs.RAST.CDS.3202, ERR2221247.contigs.RAST.CDS.3296, ERR2221247.contigs.RAST.CDS.2005, ERR2221247.contigs.RAST.CDS.1254, ERR2221247.contigs.RAST.CDS.3262, ERR2221247.contigs.RAST.CDS.3199, ERR2221247.contigs.RAST.CDS.3499, ERR2221247.contigs.RAST.CDS.659, ERR2221247.contigs.RAST.CDS.1420, ERR2221247.contigs.RAST.CDS.3281, ERR2221247.contigs.RAST.CDS.3191, ERR2221247.contigs.RAST.CDS.3173, ERR2221247.contigs.RAST.CDS.3279, ERR2221247.contigs.RAST.CDS.1248, ERR2221247.contigs.RAST.CDS.5458, ERR2221247.contigs.RAST.CDS.5261, ERR2221247.contigs.RAST.CDS.3265, ERR2221247.contigs.RAST.CDS.5476, ERR2221247.contigs.RAST.CDS.3263, ERR2221247.contigs.RAST.CDS.3292, ERR2221247.contigs.RAST.CDS.3863, ERR2221247.contigs.RAST.CDS.3339, ERR2221247.contigs.RAST.CDS.3284, ERR2221247.contigs.RAST.CDS.3595, ERR2221247.contigs.RAST.CDS.3260, ERR2221247.contigs.RAST.CDS.5862, ERR2221247.contigs.RAST.CDS.3498, ERR2221247.contigs.RAST.CDS.2128, ERR2221247.contigs.RAST.CDS.3860, ERR2221247.contigs.RAST.CDS.3287, ERR2221247.contigs.RAST.CDS.3186, ERR2221247.contigs.RAST.CDS.3280, ERR2221247.contigs.RAST.CDS.914, ERR2221247.contigs.RAST.CDS.68, ERR2221247.contigs.RAST.CDS.5095, ERR2221247.contigs.RAST.CDS.5531, ERR2221247.contigs.RAST.CDS.3291, ERR2221247.contigs.RAST.CDS.689, ERR2221247.contigs.RAST.CDS.66, ERR2221247.contigs.RAST.CDS.3500, ERR2221247.contigs.RAST.CDS.67, ERR2221247.contigs.RAST.CDS.57, ERR2221247.contigs.RAST.CDS.3288, ERR2221247.contigs.RAST.CDS.3293, ERR2221247.contigs.RAST.CDS.3256, ERR2221247.contigs.RAST.CDS.6058, ERR2221247.contigs.RAST.CDS.6116, ERR2221247.contigs.RAST.CDS.913, ERR2221247.contigs.RAST.CDS.3283, ERR2221247.contigs.RAST.CDS.5067, ERR2221247.contigs.RAST.CDS.3257, ERR2221247.contigs.RAST.CDS.405, ERR2221247.contigs.RAST.CDS.3266, ERR2221247.contigs.RAST.CDS.2740, ERR2221247.contigs.RAST.CDS.915, ERR2221247.contigs.RAST.CDS.3282, ERR2221247.contigs.RAST.CDS.1255, ERR2221247.contigs.RAST.CDS.3285, ERR2221247.contigs.RAST.CDS.3294, ERR2221247.contigs.RAST.CDS.3264, ERR2221247.contigs.RAST.CDS.758, ERR2221247.contigs.RAST.CDS.5532, ERR2221247.contigs.RAST.CDS.5369, ERR2221247.contigs.RAST.CDS.65, ERR2221247.contigs.RAST.CDS.4171, ERR2221247.contigs.RAST.CDS.3450, ERR2221247.contigs.RAST.CDS.759, ERR2221247.contigs.RAST.CDS.5494, ERR2221247.contigs.RAST.CDS.5275, ERR2221247.contigs.RAST.CDS.3295, ERR2221247.contigs.RAST.CDS.3197, ERR2221247.contigs.RAST.CDS.3171, ERR2221247.contigs.RAST.CDS.3098, ERR2221247.contigs.RAST.CDS.64